Organism: Chroococcidiopsis thermalis PCC 7203. Proteins placed by automatic annotation (unreviewed entries).

Sub-pathway: UDP from UMP (UMPK route)
Step 1 of 1: UMP kinase (EC 2.7.4.22). Genes: pyrH (Chro_5256, K9U711)
  UMP + ATP = UDP + ADP [RHEA:24400]

Sub-pathway: CTP from UDP
Step 2 of 2: CTP synthase (glutamine hydrolyzing) (EC 6.3.4.2). Genes: pyrG (Chro_4710, K9U5I5)
  UTP + L-glutamine + ATP + H2O = CTP + L-glutamate + ADP + phosphate + 2 H(+) [RHEA:26426]
  L-glutamine + H2O = L-glutamate + NH4(+) [RHEA:15889]
  UTP + NH4(+) + ATP = CTP + ADP + phosphate + 2 H(+) [RHEA:16597]

Pathway: CTP biosynthesis via de novo pathway (pyrimidine metabolism) in Chroococcidiopsis thermalis PCC 7203.
